Pathway: Tyrosine metabolism - Pristimantibacillus lignocellulolyticus
KEGG pathway plig00350
Organism: Pristimantibacillus lignocellulolyticus (Prokaryotes > Bacteria > Bacilli > Pristimantibacillus)
The steps and any description are KEGG's general ones. This genome's genes are matched to them by orthology.
Class: Metabolism > Amino acid metabolism

Reactions
L-Tyrosine <=> 3-(4-Hydroxyphenyl)pyruvate. L-Tyrosine + 2-Oxoglutarate <=> 3-(4-Hydroxyphenyl)pyruvate + L-Glutamate (R00734, EC 2.6.1.9). Catalysed by histidinol-phosphate aminotransferase: hisC (NAG76_07320), hisC (NAG76_20175).
4-Hydroxyphenylacetate => 3,4-Dihydroxyphenylacetate. 4-Hydroxyphenylacetate + Oxygen + NADH + H+ <=> 3,4-Dihydroxyphenylacetate + NAD+ + H2O (R02698, EC 1.14.14.9). Catalysed by FAD reductase [NAD(P)H]: NAG76_11950.
4-Hydroxyphenylacetaldehyde => 4-Hydroxyphenylethanol. 4-Hydroxyphenylethanol + NAD+ <=> 4-Hydroxyphenylacetaldehyde + NADH + H+ (R04304, EC 1.1.1.90). Catalysed by aryl-alcohol dehydrogenase: NAG76_02685.
3-Hydroxyphenylacetate => 3,4-Dihydroxyphenylacetate. 3-Hydroxyphenylacetate + Oxygen + NADH + H+ <=> 3,4-Dihydroxyphenylacetate + NAD+ + H2O (R03299, EC 1.14.14.9). Catalysed by FAD reductase [NAD(P)H]: NAG76_11950.
3,4-Dihydroxyphenylethyleneglycol <=> 3,4-Dihydroxymandelaldehyde. 3,4-Dihydroxyphenylethyleneglycol + NAD+ <=> 3,4-Dihydroxymandelaldehyde + NADH + H+ (R04880, EC 1.1.1.1). Catalysed by acetaldehyde dehydrogenase / alcohol dehydrogenase: adhE (NAG76_00650).

Compounds on the reference map, across all species
Pyruvate; Succinate; L-Tyrosine; Fumarate; Phenol; Acetoacetate; Succinate semialdehyde; 3,4-Dihydroxy-L-phenylalanine; Tyramine; Hydroquinone; Homogentisate; L-Noradrenaline; 2,5-Dihydroxybenzoate; 4-Hydroxyphenylacetate; L-Adrenaline; 4-Coumarate; Dopaquinone; 4-Maleylacetoacetate; 3,5-Diiodo-L-tyrosine; 4-Fumarylacetoacetate; 3,4-Dihydroxyphenylacetate; 3-(4-Hydroxyphenyl)pyruvate; Maleic acid; L-Dopachrome; Thyroxine; Rosmarinate; Maleylpyruvate; N-Methyltyramine; Triiodothyronine; 3-Fumarylpyruvate; 3-Iodo-L-tyrosine; 2-Oxohept-3-enedioate; 4-Chlorophenylacetate; Dopamine; 4-Hydroxyphenylacetaldehyde; (R)-3-(4-Hydroxyphenyl)lactate; 3,4-Dihydroxyphenylacetaldehyde; 3-(3,4-Dihydroxyphenyl)pyruvate; 5-Carboxy-2-oxohept-3-enedioate; 5,6-Dihydroxyindole-2-carboxylate; 5-Carboxymethyl-2-hydroxymuconate; 3-Amino-3-(4-hydroxyphenyl)propanoate; 2-Hydroxy-5-carboxymethylmuconate semialdehyde; 4-(L-Alanin-3-yl)-2-hydroxy-cis,cis-muconate 6-semialdehyde; 5-(L-Alanin-3-yl)-2-hydroxy-cis,cis-muconate 6-semialdehyde; 4-Hydroxyphenylacetyl-CoA; 2-Hydroxy-3-(4-hydroxyphenyl)propenoate; 3,4-Dihydroxyphenylethyleneglycol; 3,4-Dihydroxymandelaldehyde; 5,6-Dihydroxyindole; Indole-5,6-quinone; 3,4-Dihydroxymandelate; 3-Methoxy-4-hydroxyphenylacetaldehyde; Homovanillate; 3-Methoxy-4-hydroxyphenylglycolaldehyde; 3-Methoxy-4-hydroxymandelate; Gentisate aldehyde; 3-Methoxytyramine; L-Metanephrine; L-Normetanephrine; 3-Hydroxyphenylacetate; 3-Methoxy-4-hydroxyphenylethyleneglycol; 4-Hydroxyphenylacetylglutamic acid; p-Hydroxyphenylacetylglycine; 2-Hydroxyhepta-2,4-dienedioate; 2-Carboxy-2,3-dihydro-5,6-dihydroxyindole; 4-Hydroxyphenylethanol; Salidroside; Stizolobate; Stizolobinate; Hordenine; 2,4-Dihydroxyhept-2-enedioate; 3,4-Dihydroxyphenylpropanoate; Cysteinyldopa; Phaeomelanin; Eumelanin; 5,6-Indolequinone-2-carboxylic acid; (R)-3-(3,4-Dihydroxyphenyl)lactate; Atromentin

Related pathways
Citrate cycle (TCA cycle); Phenylalanine metabolism; Phenylalanine, tyrosine and tryptophan biosynthesis; Pyruvate metabolism; Butanoate metabolism
